RNA processing > organelle machinery > pre-RNA splicing > plastidial RNA splicing > splicing factor (PDM3)
Zea mays, MapMan bin assignment (MapMan store resource 537)

Identifier: 16.6.1.1.21
Parent bin: RNA processing > organelle machinery > pre-RNA splicing > plastidial RNA splicing

Genes assigned to this bin (1):
- LOC100191386 (uncharacterized LOC100191386)
